A KEGG organism pathway
Organism: Wenyingzhuangia fucanilytica (Prokaryotes > Bacteria > Bacteroidota > Wenyingzhuangia)
Derived from the reference map by orthology, which does not show that the pathway is active here.

[Reaction sequence 1]
Step 1: L-Aspartate => 4-Phospho-L-aspartate. ATP + L-Aspartate <=> ADP + 4-Phospho-L-aspartate (R00480, EC 2.7.2.4). Catalysed by aspartate kinase: AXE80_08805; bifunctional aspartokinase / homoserine dehydrogenase 1: AXE80_01320, AXE80_04890.
Step 2: 4-Phospho-L-aspartate => L-Aspartate 4-semialdehyde. L-Aspartate 4-semialdehyde + Orthophosphate + NADP+ <=> 4-Phospho-L-aspartate + NADPH + H+ (R02291, EC 1.2.1.11). Catalysed by aspartate-semialdehyde dehydrogenase: AXE80_13800.
Step 3: L-Aspartate 4-semialdehyde <=> L-Homoserine. L-Homoserine + NAD+ <=> L-Aspartate 4-semialdehyde + NADH + H+ (R01773, EC 1.1.1.3). Catalysed by bifunctional aspartokinase / homoserine dehydrogenase 1: AXE80_01320, AXE80_04890. Alternatively: L-Homoserine + NADP+ <=> L-Aspartate 4-semialdehyde + NADPH + H+ (R01775, EC 1.1.1.3). Catalysed by bifunctional aspartokinase / homoserine dehydrogenase 1: AXE80_01320, AXE80_04890.
Step 4: L-Homoserine => O-Phospho-L-homoserine. ATP + L-Homoserine <=> ADP + O-Phospho-L-homoserine (R01771, EC 2.7.1.39). Catalysed by homoserine kinase: AXE80_04895.
Step 5: O-Phospho-L-homoserine => L-Threonine. O-Phospho-L-homoserine + H2O <=> L-Threonine + Orthophosphate (R01466, EC 4.2.3.1). Catalysed by threonine synthase: AXE80_04900.

[Reaction sequence 2]
Step 1: 3-Phospho-D-glycerate <=> 3-Phosphonooxypyruvate. 3-Phospho-D-glycerate + NAD+ <=> 3-Phosphonooxypyruvate + NADH + H+ (R01513, EC 1.1.1.95). Catalysed by D-3-phosphoglycerate dehydrogenase / 2-oxoglutarate reductase: AXE80_05470, AXE80_08435, AXE80_09910.
Step 2: 3-Phosphonooxypyruvate <=> O-Phospho-L-serine. O-Phospho-L-serine + 2-Oxoglutarate <=> 3-Phosphonooxypyruvate + L-Glutamate (R04173, EC 2.6.1.52). Catalysed by phosphoserine aminotransferase: AXE80_05475.
Step 3: O-Phospho-L-serine => L-Serine. O-Phospho-L-serine + H2O <=> L-Serine + Orthophosphate (R00582, EC 3.1.3.3). Catalysed by phosphoserine phosphatase: AXE80_09390.

[Reaction sequence 3]
Step 1: Glycine + Lipoylprotein <=> [Protein]-S8-aminomethyldihydrolipoyllysine + CO2 (R03425, EC 1.4.4.2). Catalysed by glycine cleavage system P protein (glycine dehydrogenase): AXE80_02645.
Step 2: [Protein]-S8-aminomethyldihydrolipoyllysine + Tetrahydrofolate <=> Dihydrolipoylprotein + 5,10-Methylenetetrahydrofolate + Ammonia (R04125, EC 2.1.2.10). Catalysed by glycine cleavage system T protein (aminomethyltransferase): AXE80_04905.
Step 3: Dihydrolipoylprotein => Lipoylprotein. Dihydrolipoylprotein + NAD+ <=> Lipoylprotein + NADH + H+ (R03815, EC 1.8.1.4). Catalysed by dihydrolipoyl dehydrogenase: AXE80_00560, AXE80_05110.
Step 4: From the substrate of step 2: Glycine + Tetrahydrofolate => Ammonia + 5,10-Methylenetetrahydrofolate. Glycine + Tetrahydrofolate + NAD+ <=> 5,10-Methylenetetrahydrofolate + Ammonia + CO2 + NADH + H+ (R01221, EC 1.4.1.27). Catalysed by glycine cleavage system P protein (glycine dehydrogenase): AXE80_02645; dihydrolipoyl dehydrogenase: AXE80_00560, AXE80_05110; glycine cleavage system T protein (aminomethyltransferase): AXE80_04905; glycine cleavage system H protein: AXE80_13105.

[Further reactions]
  Glycine <=> L-Serine. 5,10-Methylenetetrahydrofolate + Glycine + H2O <=> Tetrahydrofolate + L-Serine (R00945, EC 2.1.2.1). Catalysed by glycine hydroxymethyltransferase: glyA (AXE80_09400).
  L-Serine => Pyruvate. L-Serine <=> Pyruvate + Ammonia (R00220, EC 4.3.1.19). Catalysed by threonine dehydratase: AXE80_00880.
  L-Threonine => 2-Oxobutanoate. L-Threonine <=> 2-Oxobutanoate + Ammonia (R00996, EC 4.3.1.19). Catalysed by threonine dehydratase: AXE80_00880.
  L-Serine => Phosphatidylserine. CDP-diacylglycerol + L-Serine <=> CMP + Phosphatidylserine (R01800, EC 2.7.8.8). Catalysed by CDP-diacylglycerol---serine O-phosphatidyltransferase: AXE80_08355.
  L-Serine => L-Tryptophan. L-Serine + Indoleglycerol phosphate <=> L-Tryptophan + D-Glyceraldehyde 3-phosphate + H2O (R02722, EC 4.2.1.20). Catalysed by tryptophan synthase alpha chain: AXE80_00610; tryptophan synthase beta chain: AXE80_00605.
  D-Glycerate => 2-Phospho-D-glycerate. D-Glycerate + ATP <=> 2-Phospho-D-glycerate + ADP (R08572, EC 2.7.1.165). Catalysed by glycerate 2-kinase: AXE80_13990.
  2-Phospho-D-glycerate <=> 3-Phospho-D-glycerate (R01518, EC 5.4.2.12). Catalysed by 2,3-bisphosphoglycerate-independent phosphoglycerate mutase: AXE80_12635.

The pathway described above: Glycine, serine and threonine metabolism - Wenyingzhuangia fucanilytica
KEGG pathway wfu00260
Class: Metabolism > Amino acid metabolism

[Modules complete in this genome]
  Serine biosynthesis, glycerate-3P => serine (M00020)
  Threonine biosynthesis, aspartate => homoserine => threonine (M00018)
  Glycine cleavage system (M00621)
